Organism: Chenopodium quinoa
Source: MapMan bin assignment (MapMan store resource 546)

Genes assigned to this bin (2):
- aur62021812-ra
- aur62012848-ra

MapMan bin: Protein translocation > chloroplast > outer envelope insertion system > chaperone (AKR2)
Identifier: 23.1.1.1
Parent bin: Protein translocation > chloroplast > outer envelope insertion system
